Cysteine biosynthesis in Candidatus Syntrophocurvum alkaliphilum

Genome GCF_009734445.1 (Clostridia); 2 of 8 orthologous groups present.

- CysE, Serine acetyltransferase (COG1045; EC 2.3.1.30): SYNTR_RS10725 (WP_156204505.1, 241 aa)
  L-serine + acetyl-CoA = O-acetyl-L-serine + CoA
- CysK, Cysteine synthase (COG0031; EC 2.5.1.47): SYNTR_RS03835 (WP_156203283.1, 310 aa), SYNTR_RS08450 (WP_156204104.1, 299 aa)
  O-acetyl-L-serine + hydrogen sulfide = L-cysteine + acetate
Not found in this genome: CysN (COG2895), MET3 (COG2046), CysC (COG0529), CysH (COG0175), CysJ (COG0369), CysI (COG0155)
